AGORA2 Pseudomonas fluorescens Pf 5, a genome-scale metabolic model of Pseudomonas fluorescens Pf 5: subsystems with one or two reactions
Reactions are grouped by the subsystem they have in other AGORA2 strains.

1. 3-Hydroxypropionyl-CoA hydro-lyase
   3-hydroxypropanoyl-CoA(4-) <=> H2O + acryloyl-CoA(4-)  (cytoplasm)
   Genes: PFL_RS01490 or PFL_RS15260 or PFL_RS07465 or PFL_RS24420 or PFL_RS09785 or PFL_RS13705
Subsystem: Carbon fixation pathways in prokaryotes

1. 2 aminoethylphosphonate pyruvate transaminase, EC 2.6.1.37
   (2-Aminoethyl)phosphonate + Pyruvate => L-alanine + Phosphonoacetaldehyde  (cytoplasm)
   Genes: PFL_RS20150
Subsystem: Phosphonate and phosphinate metabolism

1. Acylamide aminohydrolase, EC 3.5.1.4
   Benzamide + H2O => benzoate + Ammonium  (cytoplasm)
   Genes: PFL_RS24920 or PFL_RS25180 or PFL_RS28750
Subsystem: Aminobenzoate degradation

1. Benzamide diffusion extracellular to periplasm
   Benzamide [extracellular] <=> Benzamide [periplasm]
Subsystem: Transport, extracellular

1. Glucose-1-Phosphate Thymidylyltransferase, EC 2.7.7.24
   dTTP + D-Glucose 1-phosphate + H+ => dTDP-glucose(2-) + Diphosphate  (cytoplasm)
   Genes: PFL_RS01560
2. DTDPglucose 4, 6-Dehydratase, EC 4.2.1.46
   dTDP-glucose(2-) => dTDP-4-dehydro-6-deoxy-alpha-D-glucose(2-) + H2O  (cytoplasm)
   Genes: PFL_RS01565
Subsystem: Nucleotide sugar metabolism

1. UTP-Glucose-1-Phosphate Uridylyltransferase, EC 2.7.7.9
   D-Glucose 1-phosphate + H+ + UTP <=> Diphosphate + UDPglucose  (cytoplasm)
   Genes: PFL_RS17155
2. UDPglucose 4-Epimerase, EC 5.1.3.2
   UDPglucose <=> UDP-D-galactose(2-)  (cytoplasm)
   Genes: PFL_RS27805 or PFL_RS15030 or PFL_RS32155 or PFL_RS27410 or PFL_RS23255 or PFL_RS28055
Subsystem: Galactose metabolism

1. glutamyl-tRNA reductase, EC 1.2.1.70
   L-Glutamyl-tRNA(Glu) + H+ + NADPH => L-Glutamate 1-semialdehyde + NADP+ + tRNA (Glu)  (cytoplasm)
   Genes: PFL_RS26210
2. Glutamyl-tRNA synthetase, EC 6.1.1.17
   ATP + L-glutamate + tRNA (Glu) => AMP + L-Glutamyl-tRNA(Glu) + Diphosphate  (cytoplasm)
   Genes: PFL_RS10330
Subsystem: tRNA Charging

1. GTP Cyclohydrolase I, EC 3.5.4.16
   GTP + H2O => 7,8-dihydroneopterin 3-triphosphate(4-) + Formate + H+  (cytoplasm)
   Genes: 220664.5.2294_1.peg or 220664.5.4462_1.peg or 220664.5.6306_2.peg or 220664.5.973_1.peg
2. Tetrahydrobiopterin-4A-Carbinolamine Dehydratase
   4a-hydroxytetrahydrobiopterin => 6,7-dihydrobiopterin + H2O  (cytoplasm)
   Genes: PFL_RS08115
Subsystem: Tetrahydrobiopterin metabolism

1. Carboxylic Acid Dissociation, EC 4.2.1.1
   CO2 + H2O <=> H+ + Bicarbonate  (cytoplasm)
   Genes: PFL_RS07525 or PFL_RS26580 or PFL_RS00295
Subsystem: Miscellaneous

1. isochorismatase, EC 3.3.2.1
   H2O + Isochorismate => 2,3-Dihydro-2,3-dihydroxybenzoate + Pyruvate  (cytoplasm)
   Genes: PFL_RS22090 or PFL_RS06435 or PFL_RS13280 or PFL_RS11340 or PFL_RS28085
Subsystem: Biosynthesis of siderophore group nonribosomal peptides

1. phosphonoacetaldehyde hydrolase, EC 3.11.1.1
   H2O + Phosphonoacetaldehyde => Acetaldehyde + phosphate  (cytoplasm)
   Genes: PFL_RS20155
Subsystem: Aminophosphonate metabolism

1. Inorganic Diphosphatase, EC 3.6.1.1
   H2O + Diphosphate => H+ + 2 phosphate  (cytoplasm)
   Genes: PFL_RS27775
Subsystem: Oxidative phosphorylation

1. RE1944, EC 2.3.1.65
   ATP + Lipoate <=> lipoyl-AMP(1-) + Diphosphate  (cytoplasm)
   Genes: PFL_RS28495
Subsystem: Lipoate metabolism

1. Selenophosphate Synthase, EC 2.7.9.3
   ATP + H2O + Selenide => AMP + phosphate + Selenophosphate  (cytoplasm)
   Genes: PFL_RS11500
Subsystem: Selenoamino acid metabolism